KN541120.1_FG002 targets (part 1 of 3)
Oryza longistaminata, PlantRegMap

Method: promoter motif matches that lie in conserved elements or pass the FunTFBS conservation filter

Targets with a functional binding site (FunTFBS) (950):
AMDW01126071.1_FG004, KN538681.1_FG016, KN538681.1_FG068, KN538681.1_FG100, KN538681.1_FG103, KN538681.1_FG130, KN538681.1_FG143, KN538681.1_FG145, KN538681.1_FG229, KN538681.1_FG257, KN538681.1_FG302, KN538681.1_FG309, KN538682.1_FG131, KN538682.1_FG135, KN538682.1_FG195, KN538682.1_FG204, KN538682.1_FG205, KN538683.1_FG010, KN538683.1_FG100, KN538683.1_FG101, KN538683.1_FG137, KN538683.1_FG173, KN538684.1_FG004, KN538684.1_FG091, KN538684.1_FG146,
KN538684.1_FG201, KN538685.1_FG112, KN538686.1_FG001, KN538686.1_FG002, KN538686.1_FG091, KN538686.1_FG127, KN538687.1_FG002, KN538687.1_FG007, KN538687.1_FG012, KN538687.1_FG130, KN538687.1_FG199, KN538688.1_FG006, KN538688.1_FG049, KN538688.1_FG064, KN538688.1_FG176, KN538689.1_FG009, KN538689.1_FG020, KN538689.1_FG051, KN538690.1_FG003, KN538690.1_FG036, KN538690.1_FG045, KN538690.1_FG046, KN538690.1_FG132, KN538691.1_FG104, KN538692.1_FG011,
KN538692.1_FG042, KN538692.1_FG061, KN538692.1_FG068, KN538692.1_FG113, KN538693.1_FG013, KN538693.1_FG018, KN538693.1_FG055, KN538693.1_FG101, KN538695.1_FG009, KN538695.1_FG046, KN538696.1_FG008, KN538696.1_FG121, KN538697.1_FG039, KN538697.1_FG076, KN538698.1_FG043, KN538699.1_FG005, KN538699.1_FG007, KN538699.1_FG042, KN538699.1_FG073, KN538700.1_FG089, KN538700.1_FG095, KN538701.1_FG017, KN538701.1_FG036, KN538701.1_FG044, KN538701.1_FG052,
KN538701.1_FG099, KN538702.1_FG016, KN538702.1_FG022, KN538702.1_FG063, KN538702.1_FG077, KN538702.1_FG130, KN538703.1_FG005, KN538703.1_FG090, KN538703.1_FG096, KN538704.1_FG042, KN538704.1_FG055, KN538708.1_FG013, KN538709.1_FG007, KN538709.1_FG013, KN538709.1_FG062, KN538709.1_FG112, KN538710.1_FG018, KN538710.1_FG053, KN538710.1_FG062, KN538711.1_FG001, KN538711.1_FG003, KN538712.1_FG002, KN538712.1_FG109, KN538713.1_FG012, KN538713.1_FG022,
KN538715.1_FG009, KN538715.1_FG056, KN538715.1_FG065, KN538715.1_FG069, KN538716.1_FG013, KN538718.1_FG015, KN538718.1_FG105, KN538718.1_FG113, KN538719.1_FG010, KN538719.1_FG015, KN538720.1_FG049, KN538721.1_FG002, KN538721.1_FG009, KN538721.1_FG010, KN538721.1_FG061, KN538721.1_FG101, KN538722.1_FG036, KN538723.1_FG019, KN538723.1_FG051, KN538723.1_FG065, KN538724.1_FG046, KN538724.1_FG048, KN538725.1_FG096, KN538726.1_FG012, KN538726.1_FG037,
KN538726.1_FG089, KN538727.1_FG005, KN538727.1_FG051, KN538728.1_FG005, KN538728.1_FG037, KN538728.1_FG038, KN538728.1_FG039, KN538728.1_FG064, KN538728.1_FG070, KN538729.1_FG016, KN538733.1_FG005, KN538733.1_FG011, KN538733.1_FG013, KN538733.1_FG053, KN538735.1_FG047, KN538736.1_FG006, KN538738.1_FG026, KN538739.1_FG017, KN538740.1_FG009, KN538740.1_FG011, KN538741.1_FG013, KN538743.1_FG054, KN538744.1_FG009, KN538744.1_FG012, KN538745.1_FG007,
KN538745.1_FG014, KN538745.1_FG018, KN538745.1_FG023, KN538745.1_FG087, KN538746.1_FG031, KN538746.1_FG041, KN538749.1_FG002, KN538749.1_FG009, KN538750.1_FG016, KN538750.1_FG046, KN538751.1_FG057, KN538752.1_FG002, KN538752.1_FG010, KN538752.1_FG014, KN538752.1_FG066, KN538753.1_FG007, KN538753.1_FG008, KN538753.1_FG010, KN538755.1_FG027, KN538757.1_FG003, KN538757.1_FG006, KN538758.1_FG012, KN538758.1_FG049, KN538760.1_FG006, KN538760.1_FG038,
KN538761.1_FG008, KN538762.1_FG009, KN538763.1_FG004, KN538764.1_FG001, KN538764.1_FG003, KN538766.1_FG005, KN538766.1_FG011, KN538766.1_FG015, KN538766.1_FG017, KN538766.1_FG058, KN538767.1_FG032, KN538769.1_FG003, KN538770.1_FG010, KN538770.1_FG011, KN538771.1_FG003, KN538771.1_FG004, KN538771.1_FG017, KN538773.1_FG013, KN538774.1_FG044, KN538776.1_FG009, KN538776.1_FG035, KN538776.1_FG039, KN538780.1_FG012, KN538780.1_FG053, KN538781.1_FG008,
KN538781.1_FG057, KN538781.1_FG060, KN538785.1_FG006, KN538785.1_FG016, KN538785.1_FG049, KN538786.1_FG013, KN538787.1_FG010, KN538789.1_FG007, KN538789.1_FG031, KN538790.1_FG003, KN538791.1_FG015, KN538792.1_FG002, KN538796.1_FG003, KN538796.1_FG032, KN538796.1_FG033, KN538797.1_FG008, KN538797.1_FG015, KN538799.1_FG008, KN538799.1_FG038, KN538802.1_FG029, KN538804.1_FG019, KN538804.1_FG025, KN538804.1_FG028, KN538804.1_FG040, KN538806.1_FG008,
KN538806.1_FG019, KN538806.1_FG044, KN538807.1_FG001, KN538808.1_FG009, KN538810.1_FG001, KN538810.1_FG012, KN538811.1_FG009, KN538811.1_FG035, KN538813.1_FG004, KN538814.1_FG007, KN538814.1_FG051, KN538815.1_FG042, KN538815.1_FG054, KN538817.1_FG013, KN538817.1_FG014, KN538818.1_FG003, KN538819.1_FG045, KN538819.1_FG054, KN538820.1_FG001, KN538821.1_FG009, KN538822.1_FG002, KN538822.1_FG047, KN538824.1_FG008, KN538824.1_FG046, KN538825.1_FG002,
KN538826.1_FG003, KN538826.1_FG005, KN538826.1_FG016, KN538826.1_FG019, KN538826.1_FG065, KN538827.1_FG026, KN538827.1_FG034, KN538831.1_FG006, KN538833.1_FG004, KN538834.1_FG016, KN538834.1_FG018, KN538834.1_FG048, KN538836.1_FG008, KN538837.1_FG027, KN538838.1_FG008, KN538838.1_FG009, KN538838.1_FG020, KN538839.1_FG004, KN538840.1_FG001, KN538841.1_FG001, KN538841.1_FG056, KN538844.1_FG017, KN538845.1_FG003, KN538845.1_FG017, KN538846.1_FG011,
KN538847.1_FG039, KN538848.1_FG014, KN538848.1_FG043, KN538849.1_FG012, KN538852.1_FG011, KN538852.1_FG044, KN538853.1_FG011, KN538856.1_FG008, KN538857.1_FG005, KN538860.1_FG009, KN538861.1_FG011, KN538862.1_FG037, KN538862.1_FG042, KN538863.1_FG011, KN538864.1_FG004, KN538864.1_FG007, KN538868.1_FG012, KN538868.1_FG050, KN538869.1_FG006, KN538869.1_FG048, KN538870.1_FG005, KN538872.1_FG002, KN538876.1_FG004, KN538877.1_FG014, KN538877.1_FG039,
KN538878.1_FG004, KN538879.1_FG010, KN538882.1_FG002, KN538882.1_FG021, KN538883.1_FG021, KN538884.1_FG001, KN538884.1_FG006, KN538885.1_FG007, KN538889.1_FG006, KN538889.1_FG012, KN538889.1_FG013, KN538891.1_FG050, KN538892.1_FG021, KN538894.1_FG001, KN538894.1_FG010, KN538894.1_FG047, KN538895.1_FG008, KN538898.1_FG026, KN538899.1_FG004, KN538899.1_FG005, KN538912.1_FG017, KN538915.1_FG002, KN538915.1_FG017, KN538917.1_FG007, KN538918.1_FG001,
KN538919.1_FG001, KN538919.1_FG014, KN538920.1_FG002, KN538920.1_FG015, KN538920.1_FG019, KN538920.1_FG026, KN538921.1_FG010, KN538921.1_FG018, KN538922.1_FG015, KN538922.1_FG022, KN538924.1_FG003, KN538924.1_FG015, KN538926.1_FG005, KN538928.1_FG013, KN538928.1_FG022, KN538929.1_FG004, KN538930.1_FG005, KN538930.1_FG012, KN538938.1_FG002, KN538940.1_FG006, KN538942.1_FG013, KN538942.1_FG019, KN538944.1_FG007, KN538944.1_FG009, KN538945.1_FG011,
KN538946.1_FG014, KN538948.1_FG009, KN538949.1_FG003, KN538949.1_FG006, KN538949.1_FG010, KN538952.1_FG010, KN538952.1_FG011, KN538957.1_FG009, KN538958.1_FG006, KN538963.1_FG015, KN538963.1_FG019, KN538967.1_FG005, KN538967.1_FG015, KN538967.1_FG018, KN538974.1_FG028, KN538975.1_FG001, KN538976.1_FG010, KN538977.1_FG020, KN538979.1_FG008, KN538979.1_FG013, KN538982.1_FG002, KN538983.1_FG020, KN538983.1_FG027, KN538985.1_FG004, KN538988.1_FG003,
KN538993.1_FG005, KN538993.1_FG009, KN538994.1_FG009, KN538995.1_FG004, KN538999.1_FG004, KN538999.1_FG006, KN539005.1_FG008, KN539005.1_FG010, KN539007.1_FG003, KN539007.1_FG005, KN539008.1_FG012, KN539009.1_FG019, KN539011.1_FG021, KN539012.1_FG004, KN539013.1_FG002, KN539013.1_FG008, KN539014.1_FG010, KN539015.1_FG018, KN539019.1_FG015, KN539020.1_FG010, KN539024.1_FG003, KN539025.1_FG003, KN539025.1_FG018, KN539028.1_FG016, KN539029.1_FG003,
KN539031.1_FG002, KN539032.1_FG001, KN539033.1_FG008, KN539033.1_FG017, KN539034.1_FG003, KN539034.1_FG013, KN539034.1_FG020, KN539035.1_FG009, KN539036.1_FG004, KN539036.1_FG008, KN539038.1_FG008, KN539038.1_FG010, KN539039.1_FG004, KN539041.1_FG009, KN539044.1_FG003, KN539044.1_FG012, KN539049.1_FG006, KN539051.1_FG001, KN539052.1_FG008, KN539052.1_FG009, KN539053.1_FG004, KN539055.1_FG004, KN539055.1_FG005, KN539056.1_FG006, KN539058.1_FG003,
KN539061.1_FG020, KN539067.1_FG004, KN539071.1_FG006, KN539074.1_FG002, KN539079.1_FG006, KN539080.1_FG001, KN539082.1_FG002, KN539083.1_FG004, KN539090.1_FG008, KN539091.1_FG005, KN539091.1_FG006, KN539092.1_FG001, KN539094.1_FG011, KN539095.1_FG003, KN539095.1_FG014, KN539096.1_FG008, KN539098.1_FG004, KN539098.1_FG006, KN539100.1_FG003, KN539100.1_FG006, KN539104.1_FG004, KN539105.1_FG006, KN539105.1_FG013, KN539105.1_FG014, KN539106.1_FG016,
KN539107.1_FG004, KN539108.1_FG004, KN539108.1_FG014, KN539115.1_FG007, KN539116.1_FG001, KN539121.1_FG006, KN539125.1_FG016, KN539126.1_FG010, KN539127.1_FG006, KN539129.1_FG005, KN539129.1_FG014, KN539132.1_FG004, KN539137.1_FG001, KN539138.1_FG001, KN539138.1_FG003, KN539140.1_FG001, KN539140.1_FG005, KN539140.1_FG008, KN539142.1_FG005, KN539142.1_FG007, KN539142.1_FG011, KN539143.1_FG012, KN539145.1_FG011, KN539149.1_FG012, KN539156.1_FG003,
KN539158.1_FG011, KN539158.1_FG012, KN539160.1_FG008, KN539161.1_FG003, KN539161.1_FG008, KN539161.1_FG012, KN539163.1_FG002, KN539166.1_FG005, KN539168.1_FG004, KN539168.1_FG008, KN539175.1_FG001, KN539177.1_FG008, KN539179.1_FG012, KN539179.1_FG015, KN539180.1_FG019, KN539184.1_FG008, KN539185.1_FG004, KN539186.1_FG015, KN539188.1_FG002, KN539195.1_FG007, KN539198.1_FG004, KN539200.1_FG004, KN539201.1_FG011, KN539202.1_FG005, KN539205.1_FG004,
KN539205.1_FG008, KN539205.1_FG010, KN539205.1_FG014, KN539220.1_FG013, KN539223.1_FG007, KN539224.1_FG016, KN539227.1_FG004, KN539228.1_FG006, KN539239.1_FG011, KN539241.1_FG016, KN539242.1_FG017, KN539249.1_FG014, KN539251.1_FG010, KN539252.1_FG005, KN539256.1_FG009, KN539256.1_FG010, KN539264.1_FG001, KN539265.1_FG002, KN539266.1_FG007, KN539268.1_FG005, KN539270.1_FG010, KN539273.1_FG001, KN539274.1_FG020, KN539275.1_FG003, KN539275.1_FG008,
KN539276.1_FG002, KN539276.1_FG010, KN539287.1_FG005, KN539287.1_FG013, KN539291.1_FG012, KN539291.1_FG016, KN539291.1_FG021, KN539294.1_FG001, KN539294.1_FG011, KN539295.1_FG001, KN539295.1_FG011, KN539295.1_FG012, KN539298.1_FG001, KN539302.1_FG004, KN539310.1_FG005, KN539311.1_FG004, KN539315.1_FG011, KN539318.1_FG006, KN539318.1_FG014, KN539320.1_FG009, KN539323.1_FG002, KN539323.1_FG010, KN539323.1_FG013, KN539324.1_FG001, KN539327.1_FG006,
KN539328.1_FG002, KN539329.1_FG004, KN539329.1_FG007, KN539337.1_FG014, KN539340.1_FG009, KN539342.1_FG008, KN539343.1_FG003, KN539349.1_FG007, KN539350.1_FG002, KN539355.1_FG004, KN539356.1_FG007, KN539356.1_FG010, KN539358.1_FG002, KN539358.1_FG004, KN539358.1_FG012, KN539360.1_FG001, KN539360.1_FG010, KN539363.1_FG008, KN539373.1_FG003, KN539374.1_FG005, KN539374.1_FG008, KN539384.1_FG004, KN539387.1_FG012, KN539392.1_FG013, KN539393.1_FG009,
KN539394.1_FG002, KN539394.1_FG007, KN539396.1_FG003, KN539399.1_FG003, KN539405.1_FG002, KN539405.1_FG006, KN539410.1_FG002, KN539412.1_FG006, KN539413.1_FG006, KN539414.1_FG010, KN539418.1_FG001, KN539420.1_FG005, KN539421.1_FG011, KN539424.1_FG011, KN539425.1_FG009, KN539427.1_FG001, KN539432.1_FG001, KN539433.1_FG006, KN539438.1_FG002, KN539441.1_FG012, KN539443.1_FG003, KN539445.1_FG009, KN539459.1_FG006, KN539460.1_FG009, KN539461.1_FG011,
KN539467.1_FG005, KN539468.1_FG005, KN539469.1_FG002, KN539470.1_FG003, KN539475.1_FG008, KN539478.1_FG006, KN539483.1_FG001, KN539485.1_FG006, KN539485.1_FG009, KN539493.1_FG002, KN539497.1_FG001, KN539498.1_FG011, KN539502.1_FG003, KN539504.1_FG012, KN539505.1_FG003, KN539506.1_FG004, KN539508.1_FG005, KN539511.1_FG004, KN539515.1_FG008, KN539525.1_FG001, KN539536.1_FG005, KN539545.1_FG011, KN539546.1_FG004, KN539546.1_FG008, KN539547.1_FG001,
KN539549.1_FG004, KN539550.1_FG007, KN539552.1_FG002, KN539557.1_FG002, KN539559.1_FG007, KN539560.1_FG004, KN539561.1_FG007, KN539565.1_FG010, KN539566.1_FG002, KN539575.1_FG002, KN539588.1_FG004, KN539592.1_FG010, KN539604.1_FG006, KN539607.1_FG005, KN539612.1_FG010, KN539615.1_FG006, KN539616.1_FG007, KN539619.1_FG006, KN539622.1_FG005, KN539622.1_FG010, KN539626.1_FG003, KN539631.1_FG001, KN539631.1_FG010, KN539634.1_FG005, KN539641.1_FG004,
KN539646.1_FG004, KN539662.1_FG001, KN539662.1_FG011, KN539672.1_FG006, KN539678.1_FG008, KN539678.1_FG011, KN539682.1_FG003, KN539684.1_FG013, KN539690.1_FG008, KN539692.1_FG003, KN539700.1_FG011, KN539701.1_FG005, KN539702.1_FG009, KN539705.1_FG010, KN539706.1_FG011, KN539715.1_FG001, KN539716.1_FG007, KN539722.1_FG003, KN539726.1_FG001, KN539727.1_FG009, KN539732.1_FG008, KN539734.1_FG002, KN539740.1_FG004, KN539740.1_FG007, KN539742.1_FG001,
KN539743.1_FG001, KN539746.1_FG005, KN539746.1_FG010, KN539752.1_FG007, KN539753.1_FG004, KN539759.1_FG003, KN539763.1_FG001, KN539763.1_FG003, KN539773.1_FG005, KN539775.1_FG005, KN539786.1_FG002, KN539786.1_FG003, KN539790.1_FG009, KN539799.1_FG001, KN539805.1_FG001, KN539820.1_FG001, KN539824.1_FG001, KN539826.1_FG003, KN539827.1_FG005, KN539827.1_FG009, KN539830.1_FG001, KN539830.1_FG003, KN539830.1_FG006, KN539831.1_FG001, KN539835.1_FG007,
KN539838.1_FG002, KN539849.1_FG004, KN539853.1_FG003, KN539865.1_FG007, KN539867.1_FG007, KN539876.1_FG001, KN539877.1_FG003, KN539879.1_FG001, KN539879.1_FG007, KN539895.1_FG011, KN539899.1_FG002, KN539904.1_FG002, KN539904.1_FG005, KN539907.1_FG004, KN539916.1_FG004, KN539923.1_FG005, KN539927.1_FG007, KN539928.1_FG011, KN539930.1_FG007, KN539931.1_FG006, KN539935.1_FG002, KN539936.1_FG005, KN539936.1_FG009, KN539937.1_FG008, KN539942.1_FG004,
KN539945.1_FG001, KN539949.1_FG007, KN539949.1_FG010, KN539957.1_FG005, KN539958.1_FG008, KN539960.1_FG005, KN539961.1_FG002, KN539962.1_FG002, KN539963.1_FG005, KN539963.1_FG012, KN539964.1_FG001, KN539968.1_FG003, KN539969.1_FG008, KN539969.1_FG009, KN539986.1_FG003, KN539988.1_FG002, KN540005.1_FG001, KN540011.1_FG008, KN540021.1_FG004, KN540028.1_FG003, KN540028.1_FG004, KN540028.1_FG008, KN540028.1_FG009, KN540045.1_FG006, KN540047.1_FG001,
KN540047.1_FG009, KN540052.1_FG002, KN540057.1_FG005, KN540062.1_FG002, KN540063.1_FG007, KN540067.1_FG001, KN540071.1_FG003, KN540076.1_FG004, KN540089.1_FG002, KN540111.1_FG002, KN540113.1_FG002, KN540113.1_FG003, KN540116.1_FG001, KN540119.1_FG002, KN540131.1_FG005, KN540139.1_FG001, KN540144.1_FG002, KN540144.1_FG006, KN540155.1_FG001, KN540158.1_FG006, KN540163.1_FG004, KN540168.1_FG006, KN540171.1_FG001, KN540172.1_FG002, KN540177.1_FG002,
KN540180.1_FG002, KN540192.1_FG001, KN540204.1_FG004, KN540217.1_FG004, KN540225.1_FG002, KN540233.1_FG002, KN540234.1_FG002, KN540245.1_FG003, KN540251.1_FG003, KN540251.1_FG004, KN540255.1_FG007, KN540256.1_FG003, KN540260.1_FG001, KN540267.1_FG003, KN540278.1_FG010, KN540279.1_FG002, KN540282.1_FG008, KN540283.1_FG002, KN540291.1_FG006, KN540299.1_FG005, KN540303.1_FG003, KN540304.1_FG004, KN540345.1_FG005, KN540345.1_FG010, KN540350.1_FG001,
KN540359.1_FG005, KN540359.1_FG006, KN540378.1_FG003, KN540382.1_FG003, KN540385.1_FG005, KN540400.1_FG004, KN540417.1_FG004, KN540422.1_FG004, KN540426.1_FG004, KN540429.1_FG004, KN540449.1_FG004, KN540461.1_FG001, KN540484.1_FG002, KN540484.1_FG006, KN540490.1_FG003, KN540499.1_FG002, KN540505.1_FG001, KN540505.1_FG002, KN540507.1_FG002, KN540507.1_FG003, KN540507.1_FG005, KN540507.1_FG006, KN540512.1_FG001, KN540541.1_FG005, KN540545.1_FG005,
KN540557.1_FG004, KN540561.1_FG002, KN540579.1_FG003, KN540589.1_FG004, KN540598.1_FG002, KN540620.1_FG005, KN540636.1_FG004, KN540653.1_FG001, KN540656.1_FG005, KN540666.1_FG003, KN540666.1_FG006, KN540667.1_FG003, KN540669.1_FG002, KN540707.1_FG001, KN540710.1_FG003, KN540714.1_FG003, KN540724.1_FG002, KN540724.1_FG003, KN540739.1_FG002, KN540742.1_FG003, KN540745.1_FG001, KN540746.1_FG005, KN540746.1_FG007, KN540750.1_FG001, KN540751.1_FG004,
KN540768.1_FG002, KN540776.1_FG003, KN540803.1_FG002, KN540855.1_FG001, KN540862.1_FG002, KN540862.1_FG003, KN540864.1_FG003, KN540864.1_FG007, KN540878.1_FG003, KN540892.1_FG002, KN540909.1_FG004, KN540911.1_FG004, KN540932.1_FG004, KN540949.1_FG002, KN540965.1_FG001, KN540971.1_FG004, KN540979.1_FG001, KN540980.1_FG001, KN540986.1_FG002, KN540993.1_FG002, KN541005.1_FG005, KN541010.1_FG002, KN541023.1_FG001, KN541033.1_FG002, KN541078.1_FG001,
KN541081.1_FG002, KN541094.1_FG002, KN541099.1_FG003, KN541113.1_FG001, KN541125.1_FG002, KN541129.1_FG001, KN541144.1_FG002, KN541148.1_FG002, KN541165.1_FG003, KN541174.1_FG003, KN541182.1_FG002, KN541185.1_FG001, KN541193.1_FG001, KN541195.1_FG002, KN541195.1_FG003, KN541211.1_FG001, KN541219.1_FG004, KN541232.1_FG002, KN541232.1_FG004, KN541261.1_FG001, KN541300.1_FG003, KN541327.1_FG003, KN541335.1_FG001, KN541339.1_FG003, KN541401.1_FG001,
KN541442.1_FG002, KN541460.1_FG002, KN541473.1_FG002, KN541530.1_FG003, KN541542.1_FG003, KN541549.1_FG005, KN541552.1_FG001, KN541557.1_FG001, KN541558.1_FG004, KN541565.1_FG001, KN541569.1_FG004, KN541601.1_FG003, KN541632.1_FG001, KN541683.1_FG001, KN541731.1_FG003, KN541745.1_FG004, KN541755.1_FG002, KN541808.1_FG001, KN541840.1_FG004, KN541868.1_FG003, KN541871.1_FG001, KN541904.1_FG002, KN542054.1_FG001, KN542066.1_FG003, KN542068.1_FG003,
KN542072.1_FG001, KN542096.1_FG001, KN542140.1_FG002, KN542157.1_FG001, KN542172.1_FG001, KN542173.1_FG001, KN542199.1_FG001, KN542200.1_FG002, KN542272.1_FG002, KN542414.1_FG001, KN542514.1_FG002, KN542525.1_FG003, KN542546.1_FG001, KN542555.1_FG001, KN542643.1_FG001, KN542754.1_FG001, KN542763.1_FG002, KN542803.1_FG002, KN542926.1_FG001, KN542952.1_FG002, KN542965.1_FG001, KN542994.1_FG001, KN543049.1_FG001, KN543081.1_FG001, KN543205.1_FG002

Targets with a motif in a conserved element (2681):
KN538681.1_FG001, KN538681.1_FG010, KN538681.1_FG025, KN538681.1_FG055, KN538681.1_FG060, KN538681.1_FG070, KN538681.1_FG072, KN538681.1_FG104, KN538681.1_FG107, KN538681.1_FG132, KN538681.1_FG138, KN538681.1_FG139, KN538681.1_FG166, KN538681.1_FG213, KN538681.1_FG214, KN538681.1_FG215, KN538681.1_FG270, KN538681.1_FG291, KN538681.1_FG308, KN538681.1_FG311, KN538682.1_FG021, KN538682.1_FG028, KN538682.1_FG062, KN538682.1_FG064, KN538682.1_FG139,
KN538682.1_FG174, KN538682.1_FG179, KN538682.1_FG213, KN538682.1_FG218, KN538682.1_FG220, KN538683.1_FG043, KN538683.1_FG078, KN538683.1_FG140, KN538683.1_FG144, KN538684.1_FG001, KN538684.1_FG002, KN538684.1_FG005, KN538684.1_FG009, KN538684.1_FG012, KN538684.1_FG019, KN538684.1_FG021, KN538684.1_FG047, KN538684.1_FG054, KN538684.1_FG055, KN538684.1_FG098, KN538684.1_FG109, KN538684.1_FG111, KN538684.1_FG152, KN538684.1_FG159, KN538684.1_FG189,
KN538684.1_FG193, KN538684.1_FG196, KN538684.1_FG204, KN538684.1_FG208, KN538684.1_FG211, KN538685.1_FG004, KN538685.1_FG011, KN538685.1_FG041, KN538685.1_FG043, KN538685.1_FG050, KN538685.1_FG081, KN538685.1_FG082, KN538685.1_FG106, KN538685.1_FG114, KN538685.1_FG133, KN538685.1_FG137, KN538685.1_FG147, KN538686.1_FG009, KN538686.1_FG017, KN538686.1_FG053, KN538686.1_FG057, KN538686.1_FG080, KN538686.1_FG090, KN538686.1_FG095, KN538686.1_FG098,
KN538686.1_FG100, KN538686.1_FG101, KN538686.1_FG136, KN538686.1_FG181, KN538687.1_FG053, KN538687.1_FG060, KN538687.1_FG061, KN538687.1_FG068, KN538687.1_FG099, KN538687.1_FG150, KN538688.1_FG001, KN538688.1_FG002, KN538688.1_FG005, KN538688.1_FG009, KN538688.1_FG015, KN538688.1_FG016, KN538688.1_FG040, KN538688.1_FG044, KN538688.1_FG045, KN538688.1_FG052, KN538688.1_FG058, KN538688.1_FG061, KN538688.1_FG097, KN538688.1_FG112, KN538688.1_FG144,
KN538688.1_FG147, KN538688.1_FG171, KN538688.1_FG172, KN538688.1_FG187, KN538688.1_FG189, KN538688.1_FG191, KN538689.1_FG053, KN538689.1_FG055, KN538689.1_FG110, KN538689.1_FG119, KN538689.1_FG125, KN538690.1_FG001, KN538690.1_FG004, KN538690.1_FG006, KN538690.1_FG008, KN538690.1_FG010, KN538690.1_FG011, KN538690.1_FG012, KN538690.1_FG013, KN538690.1_FG033, KN538690.1_FG041, KN538690.1_FG071, KN538690.1_FG073, KN538690.1_FG074, KN538690.1_FG077,
KN538690.1_FG078, KN538690.1_FG090, KN538690.1_FG093, KN538690.1_FG117, KN538690.1_FG123, KN538690.1_FG125, KN538690.1_FG135, KN538690.1_FG137, KN538690.1_FG138, KN538691.1_FG002, KN538691.1_FG003, KN538691.1_FG010, KN538691.1_FG015, KN538691.1_FG050, KN538691.1_FG052, KN538691.1_FG094, KN538691.1_FG095, KN538691.1_FG099, KN538691.1_FG102, KN538691.1_FG106, KN538691.1_FG141, KN538692.1_FG006, KN538692.1_FG010, KN538692.1_FG012, KN538692.1_FG014,
KN538692.1_FG015, KN538692.1_FG034, KN538692.1_FG036, KN538692.1_FG064, KN538692.1_FG065, KN538692.1_FG067, KN538692.1_FG069, KN538692.1_FG071, KN538692.1_FG080, KN538692.1_FG116, KN538693.1_FG001, KN538693.1_FG003, KN538693.1_FG005, KN538693.1_FG007, KN538693.1_FG008, KN538693.1_FG010, KN538693.1_FG014, KN538693.1_FG046, KN538693.1_FG050, KN538693.1_FG053, KN538693.1_FG081, KN538693.1_FG089, KN538693.1_FG090, KN538693.1_FG092, KN538693.1_FG100,
KN538693.1_FG143, KN538694.1_FG081, KN538695.1_FG007, KN538695.1_FG013, KN538695.1_FG014, KN538695.1_FG015, KN538695.1_FG016, KN538695.1_FG057, KN538695.1_FG066, KN538695.1_FG091, KN538695.1_FG092, KN538695.1_FG098, KN538695.1_FG106, KN538696.1_FG010, KN538696.1_FG013, KN538696.1_FG047, KN538696.1_FG053, KN538696.1_FG058, KN538698.1_FG010, KN538698.1_FG036, KN538699.1_FG002, KN538699.1_FG080, KN538699.1_FG081, KN538699.1_FG085, KN538700.1_FG011,
KN538700.1_FG035, KN538700.1_FG038, KN538700.1_FG039, KN538700.1_FG042, KN538700.1_FG081, KN538700.1_FG087, KN538700.1_FG093, KN538700.1_FG096, KN538701.1_FG039, KN538701.1_FG043, KN538701.1_FG047, KN538701.1_FG050, KN538701.1_FG054, KN538701.1_FG055, KN538701.1_FG089, KN538701.1_FG090, KN538701.1_FG096, KN538701.1_FG097, KN538701.1_FG103, KN538702.1_FG003, KN538702.1_FG004, KN538702.1_FG020, KN538702.1_FG023, KN538702.1_FG025, KN538702.1_FG059,
KN538702.1_FG060, KN538702.1_FG070, KN538702.1_FG132, KN538703.1_FG003, KN538703.1_FG012, KN538703.1_FG014, KN538703.1_FG015, KN538703.1_FG017, KN538703.1_FG045, KN538703.1_FG056, KN538703.1_FG086, KN538703.1_FG088, KN538703.1_FG089, KN538703.1_FG092, KN538705.1_FG002, KN538705.1_FG011, KN538705.1_FG029, KN538705.1_FG048, KN538705.1_FG049, KN538706.1_FG003, KN538706.1_FG019, KN538707.1_FG010, KN538707.1_FG026, KN538707.1_FG031, KN538707.1_FG033,
KN538708.1_FG003, KN538708.1_FG009, KN538708.1_FG016, KN538708.1_FG049, KN538708.1_FG093, KN538709.1_FG004, KN538709.1_FG006, KN538709.1_FG060, KN538709.1_FG101, KN538709.1_FG109, KN538710.1_FG002, KN538710.1_FG010, KN538710.1_FG013, KN538710.1_FG014, KN538710.1_FG037, KN538710.1_FG039, KN538710.1_FG052, KN538710.1_FG055, KN538711.1_FG007, KN538711.1_FG017, KN538711.1_FG041, KN538711.1_FG044, KN538711.1_FG050, KN538711.1_FG054, KN538711.1_FG056
